L-cysteine biosynthesis in Aquimixticola soesokkakensis

Class: Amino-acid biosynthesis. Proteins placed by automatic annotation (unreviewed entries).

Sub-pathway: L-cysteine from L-serine
Step 1 of 2: serine O-acetyltransferase (EC 2.3.1.30). Genes: cysE (AQS8620_01900, A0A1Y5SQV1)
  L-serine + acetyl-CoA = O-acetyl-L-serine + CoA [RHEA:24560]
